Organism: Candidatus Fukatsuia symbiotica 5D, genome GCF_003122425.1 (Gammaproteobacteria); 1 of 2 orthologous groups of one pathway present.

- AsnB, Asparagine synthetase B (glutamine-hydrolyzing) (COG0367; EC 6.3.5.4): CCS41_RS05450 (WP_072550634.1, 569 aa)
  L-aspartate + L-glutamine + ATP + H2O = L-asparagine + L-glutamate + AMP + diphosphate + H(+)
Not found in this genome: AsnA (COG2502)

Pathway or system: Asparagine biosynthesis.
